Pathway: Toluene degradation - Kluyvera ascorbata
KEGG pathway kas00623
Organism: Kluyvera ascorbata (Prokaryotes > Bacteria > Enterobacteria > Kluyvera)
The steps and any description are KEGG's general ones. This genome's genes are matched to them by orthology.
Class: Metabolism > Xenobiotics biodegradation and metabolism

[Reactions]
Benzaldehyde => Benzoate. Benzaldehyde + NAD+ + H2O <=> Benzoate + NADH + H+ (R01419, EC 1.2.1.28). Catalysed by benzaldehyde dehydrogenase (NAD): KATP_21380.
3-Hydroxybenzaldehyde => 3-Hydroxybenzoate. 3-Hydroxybenzaldehyde + NAD+ + H2O <=> 3-Hydroxybenzoate + NADH + H+ (R07667, EC 1.2.1.28). Catalysed by benzaldehyde dehydrogenase (NAD): KATP_21380.
4-Hydroxybenzaldehyde => 4-Hydroxybenzoate. 4-Hydroxybenzaldehyde + NAD+ + H2O <=> 4-Hydroxybenzoate + NADH + H+ (R01293, EC 1.2.1.28). Catalysed by benzaldehyde dehydrogenase (NAD): KATP_21380.
4-Methylcatechol => 3-Methyl-cis,cis-hexadienedioate. 4-Methylcatechol + Oxygen <=> 3-Methyl-cis,cis-hexadienedioate (R05299, EC 1.13.11.1). Catalysed by catechol 1,2-dioxygenase: KATP_26390.
3-Methyl-cis,cis-hexadienedioate => 4-Methylmuconolactone. 4-Methylmuconolactone <=> 3-Methyl-cis,cis-hexadienedioate (R05300, EC 5.5.1.1). Catalysed by muconate cycloisomerase: KATP_26410.
3-Methyl-cis,cis-hexadienedioate <=> 3-Methylmuconolactone (R09229, EC 5.5.1.1). Catalysed by muconate cycloisomerase: KATP_26410.
3-Chloro-2-methyldienelactone => 3-Chloro-2-methylmaleylacetate. 3-Chloro-2-methyldienelactone + H2O <=> 3-Chloro-2-methylmaleylacetate (R09220, EC 3.1.1.45). Catalysed by carboxymethylenebutenolidase: KATP_43190.
2-Chloro-5-methyl-cis-dienelactone => 2-Chloro-5-methylmaleylacetate. 2-Chloro-5-methyl-cis-dienelactone + H2O <=> 2-Chloro-5-methylmaleylacetate (R09222, EC 3.1.1.45). Catalysed by carboxymethylenebutenolidase: KATP_43190.
